Organism: Selaginella moellendorffii
Source: MapMan bin assignment (PLAZA 5.0)

Biosynthesis (22):
SMO011G0017, SMO137G0142, SMO117G0186, SMO141G0056, SMO137G0362, SMO147G0084, SMO334G0028, SMO172G0234, SMO367G1129, SMO351G0047, SMO134G0083, SMO340G0313, SMO198G0092, SMO141G0159, SMO365G0054, SMO358G0222, SMO134G0066, SMO143G0092, SMO334G0109, SMO198G0038, SMO175G0012, SMO337G0033

Modification and degradation (3):
SMO116G0225, SMO141G0134, SMO358G0339

MapMan bin: Cell wall organisation > hemicellulose > xyloglucan
Identifier: 21.2.1
Parent bin: Cell wall organisation > hemicellulose
Child terms with annotated genes: Cell wall organisation > hemicellulose > xyloglucan > biosynthesis (22); Cell wall organisation > hemicellulose > xyloglucan > modification and degradation (3)
